# Protein homeostasis > proteolysis > protease inhibitor activities > PR6 protease inhibitor

Organism: Oryza sativa Kitaake
Source: MapMan bin assignment (PLAZA 5.0)

Genes assigned to this bin (13):
OsKitaake01g242300 OsKitaake01g400200 OsKitaake02g019500 OsKitaake02g019600 OsKitaake05g007700 OsKitaake06g135300 OsKitaake08g167300 OsKitaake08g167500 OsKitaake11g103600 OsKitaake12g062800 OsKitaake12g114400 OsKitaake12g170100 OsKitaake12g170300

Identifier: 19.4.6.4
Parent bin: Protein homeostasis > proteolysis > protease inhibitor activities
